Amino acid metabolism

Organism: Olea europaea
Source: Plant Reactome R-OEU-2744343; GO: amino acid metabolic process (GO:0006520)

Inferred computationally, by protein orthology, from the curated rice pathway; names of forms and residue numbers follow that pathway's proteins.

Parent pathway: Metabolism and regulation
Child pathways:
- Citrulline-nitric oxide cycle
- Methionine salvage pathway
- S-adenosyl-L-methionine cycle
- S-methylmethionine cycle
- Amino acid biosynthesis
- Amino acid catabolism

Participating genes (sub-pathways included) (336): OE9A000047, OE9A000310, OE9A000461, OE9A001214, OE9A001628, OE9A002845, OE9A003210, OE9A004460, OE9A005189, OE9A005339, OE9A005445, OE9A005614, OE9A007212, OE9A007461, OE9A007573, OE9A008019, OE9A008186, OE9A008233, OE9A009054, OE9A009255, OE9A009560, OE9A009911, OE9A010091, OE9A010777, OE9A010901, OE9A012177, OE9A012318, OE9A013170, OE9A013322, OE9A013398, OE9A013424, OE9A013476, OE9A014691, OE9A014973, OE9A016292, OE9A016305, OE9A016382, OE9A017003, OE9A017074, OE9A017275, OE9A017731, OE9A018125, OE9A018920, OE9A019845, OE9A020144, OE9A020688, OE9A020877, OE9A020938, OE9A022024, OE9A022601, OE9A022641, OE9A023521, OE9A023999, OE9A024184, OE9A024187, OE9A024475, OE9A025182, OE9A025611, OE9A025645, OE9A026427, OE9A026456, OE9A026612, OE9A027270, OE9A028236, OE9A028748, OE9A029483, OE9A029713, OE9A029720, OE9A029970, OE9A030563, OE9A030595, OE9A030615, OE9A030977, OE9A031090, OE9A031384, OE9A031759, OE9A032228, OE9A033268, OE9A033332, OE9A033682, OE9A033850, OE9A034509, OE9A034672, OE9A034818, OE9A034851, OE9A035650, OE9A036279, OE9A036361, OE9A036747, OE9A037622, OE9A038369, OE9A038446, OE9A038967, OE9A039309, OE9A039335, OE9A039557, OE9A039853, OE9A040746, OE9A041790, OE9A041989, OE9A041994, OE9A042292, OE9A042731, OE9A043368, OE9A043768, OE9A043885, OE9A044853, OE9A044869, OE9A045013, OE9A045214, OE9A045904, OE9A046022, OE9A046382, OE9A046784, OE9A047030, OE9A047153, OE9A047603, OE9A047807, OE9A047808, OE9A048064, OE9A050488, OE9A050652, OE9A051536, OE9A053013, OE9A053115, OE9A053629, OE9A053687, OE9A053707, OE9A053871, OE9A053940, OE9A054405, OE9A054435, OE9A054752, OE9A054784, OE9A054788, OE9A055414, OE9A055687, OE9A055693, OE9A056008, OE9A057108, OE9A057386, OE9A057685, OE9A057813, OE9A057888, OE9A058085, OE9A058229, OE9A059382, OE9A060256, OE9A060430, OE9A060632, OE9A060754, OE9A060988, OE9A061946, OE9A062000, OE9A062236, OE9A062315, OE9A062508, OE9A062551, OE9A063014, OE9A063632, OE9A063644, OE9A064462, OE9A064724, OE9A064819, OE9A065287, OE9A065592, OE9A065615, OE9A065861, OE9A066083, OE9A066231, OE9A067057, OE9A067240, OE9A067267, OE9A067309, OE9A067618, OE9A067797, OE9A068362, OE9A068558, OE9A068606, OE9A068931, OE9A069737, OE9A069840, OE9A070142, OE9A070230, OE9A070646, OE9A071024, OE9A071210, OE9A071416, OE9A071879, OE9A072049, OE9A073550, OE9A073831, OE9A074087, OE9A074135, OE9A074487, OE9A074925, OE9A074954, OE9A075220, OE9A075753, OE9A076685, OE9A077431, OE9A077467, OE9A078624, OE9A078645, OE9A079826, OE9A079883, OE9A079975, OE9A080349, OE9A080520, OE9A080609, OE9A080633, OE9A080668, OE9A080911, OE9A081994, OE9A082178, OE9A082243, OE9A082338, OE9A082373, OE9A082981, OE9A083103, OE9A083571, OE9A083632, OE9A083712, OE9A083796, OE9A084035, OE9A084150, OE9A084201, OE9A084260, OE9A084430, OE9A084703, OE9A084877, OE9A086200, OE9A086598, OE9A086934, OE9A087203, OE9A087380, OE9A087622, OE9A087911, OE9A088138, OE9A088179, OE9A088567, OE9A088989, OE9A089540, OE9A089637, OE9A089865, OE9A090436, OE9A090902, OE9A091467, OE9A091621, OE9A091757, OE9A091818, OE9A091953, OE9A092118, OE9A092719, OE9A092884, OE9A093379, OE9A093852, OE9A093873, OE9A093893, OE9A094159, OE9A094833, OE9A095195, OE9A095610, OE9A095705, OE9A095945, OE9A096019, OE9A096110, OE9A096139, OE9A096464, OE9A096521, OE9A096750, OE9A098226, OE9A098420, OE9A098837, OE9A098846, OE9A098900, OE9A099552, OE9A100108, OE9A100523, OE9A100623, OE9A100805, OE9A101202, OE9A101214, OE9A101458, OE9A101800, OE9A101835, OE9A101849, OE9A102091, OE9A103495, OE9A103535, OE9A104091, OE9A104640, OE9A104986, OE9A105369, OE9A105406, OE9A105564, OE9A105640, OE9A106063, OE9A106256, OE9A106291, OE9A106518, OE9A106899, OE9A106978, OE9A107218, OE9A107524, OE9A108364, OE9A108710, OE9A108859, OE9A109193, OE9A109338, OE9A109437, OE9A109504, OE9A110455, OE9A110501, OE9A112426, OE9A112556, OE9A113101, OE9A113115, OE9A113391, OE9A113393, OE9A113573, OE9A113613, OE9A113980, OE9A114786, OE9A117631, OE9A118076, OE9A118109, OE9A118548, OE9A118727, OE9A118889, OE9A119218, OE9A119626, OE9A119633, OE9A120292, OE9A121574, OE9A121578